S-adenosyl-L-methionine biosynthesis in Thermosulfidibacter takaii ABI70S6

Class: Amino-acid biosynthesis. Proteins placed by automatic annotation (unreviewed entries).

Sub-pathway: S-adenosyl-L-methionine from L-methionine
Step 1 of 1: methionine adenosyltransferase (EC 2.5.1.6). Genes: metK (TST_0974, A0A0S3QTY8)
  L-methionine + ATP + H2O = S-adenosyl-L-methionine + phosphate + diphosphate [RHEA:21080]
